Organism: Flaviramulus basaltis. Proteins placed by automatic annotation (unreviewed entries).

Member: phosphatidylglycerol--prolipoprotein diacylglyceryl transferase (EC 2.5.1.145). Genes: lgt (SAMN05428642_10345, A0A1K2INM1)
  L-cysteinyl-[prolipoprotein] + a 1,2-diacyl-sn-glycero-3-phospho-(1'-sn-glycerol) = an S-1,2-diacyl-sn-glyceryl-L-cysteinyl-[prolipoprotein] + sn-glycerol 1-phosphate + H(+) [RHEA:56712]

Pathway: lipoprotein biosynthesis (diacylglyceryl transfer) (protein modification) in Flaviramulus basaltis.
